Organism: Polyangium fumosum. Proteins placed by automatic annotation (unreviewed entries).

Sub-pathway: (S)-3-hydroxy-3-methylglutaryl-CoA from (R)-mevalonate
Step 1 of 1: hydroxymethylglutaryl-CoA reductase (EC 1.1.1.88). Genes: E8A74_26450 (A0A4U1J7F8), E8A74_20905 (A0A4U1JA23)
  (R)-mevalonate + 2 NAD(+) + CoA = (3S)-3-hydroxy-3-methylglutaryl-CoA + 2 NADH + 2 H(+) [RHEA:14833]

Pathway: (R)-mevalonate degradation (metabolic intermediate metabolism) in Polyangium fumosum.
